Cysteine Metabolism in Pseudoalteromonas byunsanensis JCM 12483
Subsystem of EMBL GEMs Pseudoalteromonas byunsanensis JCM 12483, a genome-scale metabolic model of Pseudoalteromonas byunsanensis JCM 12483. It holds 12 reactions and 27 genes.
The model file names no subsystems; reactions are grouped by the subsystem or pathway that their identifiers have in BiGG, VMH, KEGG or MetaCyc, so a group may be only a fragment of its pathway.

reaction | equation | compartment | EC | gene rule | PMID
Alanyl aminopeptidase (cys-gly) | Cys-Gly + H2O => L-Cysteine + Glycine | cytosol | 3.4.13.18 | WP_070990797.1 or WP_070991467.1 or WP_070991834.1 or WP_070992933.1 or WP_070993410.1 or WP_070993458.1 | -
Cysteine Desulfhydrase | L-Cysteine + H2O => Hydrogen sulfide + Ammonium + Pyruvate | cytosol | 4.4.1.8 | WP_070991563.1 or WP_070993117.1 | -
Cysteine synthase | O-Acetyl-L-serine + Hydrogen sulfide => Acetate + L-Cysteine + H+ | cytosol | 2.5.1.65 | WP_070990219.1 or WP_070991499.1 | -
Cysteine desulfurase | L-Cysteine => L-Alanine + Sulfur | cytosol | - | WP_070991834.1 | -
Sulfate adenyltransferase | ATP + GTP + H2O + Sulfate => Adenosine 5'-phosphosulfate + GDP + Phosphate + Diphosphate | cytosol | 2.7.7.4 | WP_070989959.1 or (WP_070990007.1 and WP_070990008.1) | -
Adenylyl-sulfate kinase | Adenosine 5'-phosphosulfate + ATP => ADP + H+ + 3'-Phosphoadenylyl sulfate | cytosol | 2.7.1.25 | WP_070990012.1 or WP_070991963.1 | -
Phosphoadenylyl-sulfate reductase (thioredoxin) | 3'-Phosphoadenylyl sulfate + Reduced thioredoxin => 2 H+ + Adenosine 3',5'-bisphosphate + Sulfite + Oxidized thioredoxin | cytosol | 1.8.4.8 | WP_070989423.1 or WP_070992685.1 or (WP_070989423.1 and WP_070992685.1) | -
3',5'-bisphosphate nucleotidase | H2O + Adenosine 3',5'-bisphosphate => AMP + Phosphate | cytosol | 3.1.3.7 | WP_070990014.1 | -
Sulfite reductase  NADPH2 | 5 H+ + 3 Nicotinamide adenine dinucleotide phosphate - reduced + Sulfite => 3 H2O + Hydrogen sulfide + 3 Nicotinamide adenine dinucleotide phosphate | cytosol | 1.8.1.2 | WP_070992526.1 or (WP_070992686.1 and WP_070992687.1) | -
Phosphoadenylyl-sulfate reductase (glutaredoxin) | Glutaredoxin (reduced) + 3'-Phosphoadenylyl sulfate => Glutaredoxin (oxidized) + 2 H+ + Adenosine 3',5'-bisphosphate + Sulfite | cytosol | 1.8.4.8 | WP_070985589.1 or WP_070992585.1 or WP_070992685.1 or WP_070993452.1 or (WP_070985589.1 and WP_070992685.1) or (WP_070992585.1 and WP_070992685.1) or (WP_070992607.1 and WP_070992685.1) or (WP_070992685.1 and WP_070993452.1) | -
Serine O-acetyltransferase | Acetyl-CoA + L-Serine <=> O-Acetyl-L-serine + Coenzyme A | cytosol | 2.3.1.30 | WP_070993393.1 | -
O-acetyl-L-serine sulfhydrylase | O-Acetyl-L-serine + Thiosulfate => Acetate + S-Sulfo-L-cysteine | cytosol | 2.5.1.47 | WP_070991382.1 | -